A KEGG organism pathway
Organism: Rhincodon typus (whale shark) (Eukaryotes > Animals > other Vertebrates > Cartilaginous fishes)
Derived from the reference map by orthology, which does not show that the pathway is active here.

## Reaction sequence 1
Step 1: L-Tyrosine <=> 3-(4-Hydroxyphenyl)pyruvate. L-Tyrosine + 2-Oxoglutarate <=> 3-(4-Hydroxyphenyl)pyruvate + L-Glutamate (R00734, EC 2.6.1.1, 2.6.1.5). Catalysed by tyrosine aminotransferase: tat (109916510); aspartate aminotransferase, cytoplasmic: got1 (109922767); aspartate aminotransferase, mitochondrial: 109920850.
Step 2: 3-(4-Hydroxyphenyl)pyruvate => Homogentisate. 3-(4-Hydroxyphenyl)pyruvate + Oxygen <=> Homogentisate + CO2 (R02521, EC 1.13.11.27). Catalysed by 4-hydroxyphenylpyruvate dioxygenase: hpda (109917813).
Step 3: Homogentisate => 4-Maleylacetoacetate. Homogentisate + Oxygen <=> 4-Maleylacetoacetate (R02519, EC 1.13.11.5). Catalysed by homogentisate 1,2-dioxygenase: hgd (109920641).
Step 4: 4-Maleylacetoacetate <=> 4-Fumarylacetoacetate (R03181, EC 5.2.1.2). Catalysed by maleylacetoacetate isomerase: gstz1 (109913334).
Step 5: 4-Fumarylacetoacetate => Acetoacetate + Fumarate. Acetoacetate + Fumarate <=> 4-Fumarylacetoacetate + H2O (R01364, EC 3.7.1.2). Catalysed by fumarylacetoacetase: fah (109920804).

## Reaction sequence 2
Step 1: L-Tyrosine => 3-Iodo-L-tyrosine. Hydroiodic acid + 3-Iodo-L-tyrosine <=> Iodine + L-Tyrosine (R03539, EC 1.11.1.8). Catalysed by thyroid peroxidase: tpo (109918711), 109928222.
Step 2: 3-Iodo-L-tyrosine => 3,5-Diiodo-L-tyrosine. Hydroiodic acid + 3,5-Diiodo-L-tyrosine <=> 3-Iodo-L-tyrosine + Iodine (R03973, EC 1.11.1.8). Catalysed by thyroid peroxidase: tpo, 109928222.
Step 3: 3,5-Diiodo-L-tyrosine => Triiodothyronine. 3-Iodo-L-tyrosine + 3,5-Diiodo-L-tyrosine + Hydrogen peroxide <=> Triiodothyronine + Dehydroalanine + 2 H2O (R03953, EC 1.11.1.8). Catalysed by thyroid peroxidase: tpo, 109928222.
Step 4: From the product of step 2: 3,5-Diiodo-L-tyrosine => Thyroxine. 2 3,5-Diiodo-L-tyrosine + Hydrogen peroxide <=> Thyroxine + Dehydroalanine + 2 H2O (R03208, EC 1.11.1.8). Catalysed by thyroid peroxidase: tpo, 109928222.

## Reaction sequence 3 (genes listed for only part of it)
Step 1: L-Tyrosine => 3,4-Dihydroxy-L-phenylalanine. L-Tyrosine + Oxygen <=> 3,4-Dihydroxy-L-phenylalanine + H2O (R00731, EC 1.14.18.1). Catalysed by tyrosinase: tyr (109921379). Alternatively: Tetrahydrobiopterin + L-Tyrosine + Oxygen <=> 3,4-Dihydroxy-L-phenylalanine + Dihydrobiopterin + H2O (R01815, EC 1.14.16.2). Catalysed by tyrosine 3-monooxygenase: th (109914089), th2 (109914147).
Step 2: 3,4-Dihydroxy-L-phenylalanine => Dopamine. 3,4-Dihydroxy-L-phenylalanine <=> Dopamine + CO2 (R02080, EC 4.1.1.28). Catalysed by aromatic-L-amino-acid/L-tryptophan decarboxylase: ddc (109911430).
Step 3: Dopamine => L-Noradrenaline. Dopamine + 2 Ascorbate + Oxygen <=> L-Noradrenaline + 2 Monodehydroascorbate + H2O (R02535, EC 1.14.17.1). Catalysed by dopamine beta-monooxygenase: dbh (109911276).
Step 4: L-Noradrenaline => L-Adrenaline. Reaction R02533. No gene is listed for this step.

## Further reactions
- 3,4-Dihydroxyphenylacetate => Homovanillate. S-Adenosyl-L-methionine + 3,4-Dihydroxyphenylacetate <=> S-Adenosyl-L-homocysteine + Homovanillate (R03304, EC 2.1.1.6). Catalysed by catechol O-methyltransferase: 109918079, 109934190, tomt (125483374).
- L-Dopachrome <=> 5,6-Dihydroxyindole-2-carboxylate (R03673, EC 5.3.3.12). Catalysed by dopachrome tautomerase: dct (109915622).
- 5,6-Dihydroxyindole-2-carboxylate => 5,6-Indolequinone-2-carboxylic acid. 2 5,6-Dihydroxyindole-2-carboxylate + Oxygen <=> 2 5,6-Indolequinone-2-carboxylic acid + 2 H2O (R08965, EC 1.14.18.-). Catalysed by tyrosinase-related protein 1: 109927747.
- 5,6-Dihydroxyindole => Indole-5,6-quinone. 2 5,6-Dihydroxyindole + Oxygen <=> 2 Indole-5,6-quinone + 2 H2O (R04884, EC 1.14.18.1). Catalysed by tyrosinase: tyr.
- L-Tyrosine => Tyramine. L-Tyrosine <=> Tyramine + CO2 (R00736, EC 4.1.1.28). Catalysed by aromatic-L-amino-acid/L-tryptophan decarboxylase: ddc.
- Tyramine => 4-Hydroxyphenylacetaldehyde. Tyramine + H2O + Oxygen <=> 4-Hydroxyphenylacetaldehyde + Ammonia + Hydrogen peroxide (R02382, EC 1.4.3.21, 1.4.3.4). Catalysed by monoamine oxidase: maoa (109913178), 109934577; primary-amine oxidase: 109912274.
- 3-Fumarylpyruvate => Pyruvate + Fumarate. 3-Fumarylpyruvate + H2O <=> Fumarate + Pyruvate (R01085, EC 3.7.1.5). Catalysed by acylpyruvate hydrolase: fahd1 (109930061).
- Gentisate aldehyde => 2,5-Dihydroxybenzoate. 2,5-Dihydroxybenzoate + Hydrogen peroxide <=> Gentisate aldehyde + Oxygen + H2O (R02657, EC 1.2.3.1). Catalysed by aldehyde oxidase: 109935677.
- L-Tyrosine => Dopaquinone. 3,4-Dihydroxy-L-phenylalanine + L-Tyrosine + Oxygen <=> Dopaquinone + 3,4-Dihydroxy-L-phenylalanine + H2O (R02078, EC 1.14.18.1). Catalysed by tyrosinase: tyr.
- 3-(4-Hydroxyphenyl)pyruvate <=> 2-Hydroxy-3-(4-hydroxyphenyl)propenoate (R03342, EC 5.3.2.1). Catalysed by phenylpyruvate tautomerase: mif (109919405).
- Dopamine => 3,4-Dihydroxyphenylacetaldehyde. Dopamine + H2O + Oxygen <=> 3,4-Dihydroxyphenylacetaldehyde + Ammonia + Hydrogen peroxide (R04300, EC 1.4.3.21, 1.4.3.4). Catalysed by monoamine oxidase: maoa, 109934577; primary-amine oxidase: 109912274.
- Dopamine => 3-Methoxytyramine. S-Adenosyl-L-methionine + Dopamine <=> S-Adenosyl-L-homocysteine + 3-Methoxytyramine (R04301, EC 2.1.1.6). Catalysed by catechol O-methyltransferase: 109918079, 109934190, tomt.
- 3-Methoxytyramine => 3-Methoxy-4-hydroxyphenylacetaldehyde. 3-Methoxytyramine + H2O + Oxygen <=> 3-Methoxy-4-hydroxyphenylacetaldehyde + Hydrogen peroxide + Ammonia (R04890, EC 1.4.3.4). Catalysed by monoamine oxidase: maoa, 109934577.
- L-Noradrenaline => 3,4-Dihydroxymandelaldehyde. L-Noradrenaline + H2O + Oxygen <=> 3,4-Dihydroxymandelaldehyde + Ammonia + Hydrogen peroxide (R02532, EC 1.4.3.4). Catalysed by monoamine oxidase: maoa, 109934577.
- 3,4-Dihydroxymandelate <=> 3-Methoxy-4-hydroxymandelate. S-Adenosyl-L-methionine + 3,4-Dihydroxymandelate <=> S-Adenosyl-L-homocysteine + 3-Methoxy-4-hydroxymandelate (R04887, EC 2.1.1.6). Catalysed by catechol O-methyltransferase: 109918079, 109934190, tomt.
- L-Noradrenaline => L-Normetanephrine. S-Adenosyl-L-methionine + L-Noradrenaline <=> S-Adenosyl-L-homocysteine + L-Normetanephrine (R02534, EC 2.1.1.6). Catalysed by catechol O-methyltransferase: 109918079, 109934190, tomt.
- L-Normetanephrine => 3-Methoxy-4-hydroxyphenylglycolaldehyde. L-Normetanephrine + H2O + Oxygen <=> 3-Methoxy-4-hydroxyphenylglycolaldehyde + Ammonia + Hydrogen peroxide (R04893, EC 1.4.3.4). Catalysed by monoamine oxidase: maoa, 109934577.
- L-Adrenaline => 3,4-Dihydroxymandelaldehyde. L-Adrenaline + H2O + Oxygen <=> 3,4-Dihydroxymandelaldehyde + Methylamine + Hydrogen peroxide (R02919, EC 1.4.3.4). Catalysed by monoamine oxidase: maoa, 109934577.
- L-Adrenaline => L-Metanephrine. S-Adenosyl-L-methionine + L-Adrenaline <=> S-Adenosyl-L-homocysteine + L-Metanephrine (R02920, EC 2.1.1.6). Catalysed by catechol O-methyltransferase: 109918079, 109934190, tomt.
- L-Metanephrine => 3-Methoxy-4-hydroxyphenylglycolaldehyde. L-Metanephrine + H2O + Oxygen <=> 3-Methoxy-4-hydroxyphenylglycolaldehyde + Hydrogen peroxide + Methylamine (R04894, EC 1.4.3.4). Catalysed by monoamine oxidase: maoa, 109934577.
- 3,4-Dihydroxyphenylethyleneglycol <=> 3,4-Dihydroxymandelaldehyde. 3,4-Dihydroxyphenylethyleneglycol + NAD+ <=> 3,4-Dihydroxymandelaldehyde + NADH + H+ (R04880, EC 1.1.1.1). Catalysed by S-(hydroxymethyl)glutathione dehydrogenase / alcohol dehydrogenase: 109921237.
- 3,4-Dihydroxyphenylethyleneglycol => 3-Methoxy-4-hydroxyphenylethyleneglycol. S-Adenosyl-L-methionine + 3,4-Dihydroxyphenylethyleneglycol <=> S-Adenosyl-L-homocysteine + 3-Methoxy-4-hydroxyphenylethyleneglycol (R04881, EC 2.1.1.6). Catalysed by catechol O-methyltransferase: 109918079, 109934190, tomt.

The pathway described above: Tyrosine metabolism - Rhincodon typus (whale shark)
KEGG pathway rtp00350
Class: Metabolism > Amino acid metabolism

## Modules complete in this genome
- Thyroid hormone biosynthesis, tyrosine => triiodothyronine/thyroxine (M00043)
- Tyrosine degradation, tyrosine => homogentisate (M00044)
